L-alanine degradation via transaminase pathway in Sporothrix schenckii ATCC 58251

Class: Amino-acid degradation. Proteins placed by automatic annotation (unreviewed entries).

Other members. Genes: HMPREF1624_00213 (U7Q262)
